One subsystem of EMBL GEMs Acinetobacter larvae BRTC 1, a genome-scale metabolic model of Acinetobacter larvae BRTC 1: 8 reactions and 10 genes.
The model file names no subsystems; reactions are grouped by the subsystem or pathway that their identifiers have in BiGG, VMH, KEGG or MetaCyc, so a group may be only a fragment of its pathway.

1. Isocitrate lyase, EC 4.1.3.1
   Isocitrate => Glyoxylate + Succinate  (cytosol)
   Genes: WP_067553149.1

2. Malate synthase, EC 2.3.3.9
   Acetyl-CoA + Glyoxylate + H2O => CoA + H+ + L-Malate  (cytosol)
   Genes: WP_067553648.1

3. Malic enzyme (NAD), EC 1.1.1.39
   L-Malate + NAD+ => CO2 + NADH + Pyruvate  (cytosol)
   Genes: WP_067551221.1

4. Malic enzyme (NADP), EC 1.1.1.40
   L-Malate + NADP+ => CO2 + NADPH + Pyruvate  (cytosol)
   Genes: WP_067556654.1

5. Inorganic diphosphatase, EC 3.6.1.1
   H2O + Diphosphate => H+ + 2 Phosphate  (cytosol)
   Genes: WP_067556949.1 or WP_067557007.1 or WP_067557430.1 or WP_067558527.1

6. Inorganic triphosphatase, EC 3.6.1.25
   H2O + Inorganic triphosphate => H+ + Phosphate + Diphosphate  (cytosol)
   Genes: WP_067556949.1

7. Phosphoenolpyruvate carboxylase, EC 4.1.1.31
   CO2 + H2O + Phosphoenolpyruvate => H+ + Oxaloacetate + Phosphate  (cytosol)
   Genes: WP_067551049.1

8. Phosphoenolpyruvate carboxykinase, EC 4.1.1.49
   ATP + Oxaloacetate => ADP + CO2 + Phosphoenolpyruvate  (cytosol)
   Genes: WP_067553194.1

Genes: WP_067553149.1, WP_067553648.1, WP_067551221.1, WP_067556654.1, WP_067556949.1, WP_067557007.1, WP_067557430.1, WP_067558527.1, WP_067551049.1, WP_067553194.1

Subsystem: Anaplerotic Reactions